Purine and Pyrimidine Biosynthesis in Lactobacillus brantae DSM 23927
Subsystem of EMBL GEMs Lactobacillus brantae DSM 23927, a genome-scale metabolic model of Lactobacillus brantae DSM 23927. It holds 18 reactions and 15 genes.
The model file names no subsystems; reactions are grouped by the subsystem or pathway that their identifiers have in BiGG, VMH, KEGG or MetaCyc, so a group may be only a fragment of its pathway.

1. Aminoimidazole riboside kinase (AIRSK)
   ATP + Aminoimidazole-riboside → ADP + 5-amino-1-(5-phospho-D-ribosyl)imidazole + H+  (cytosol)

2. Aspartate carbamoyltransferase (ASPCT), EC 2.1.3.2
   L-Aspartate + Carbamoyl phosphate → N-Carbamoyl-L-aspartate + H+ + Phosphate  (cytosol)
   Genes: WP_057894130.1

3. Dihydroorotase (DHORTS), EC 3.5.2.3
   (S)-Dihydroorotate + H2O ⇌ N-Carbamoyl-L-aspartate + H+  (cytosol)
   Genes: WP_057893670.1

4. CTP synthase (glutamine) (CTPS2), EC 6.3.4.2
   ATP + L-Glutamine + H2O + UTP → ADP + CTP + L-Glutamate + 2 H+ + Phosphate  (cytosol)
   Genes: WP_057895027.1

5. Dihydoorotic acid dehydrogenase  irreversible (DHORDi), EC 1.3.99.11
   (S)-Dihydroorotate + O2 → Hydrogen peroxide + Orotate  (cytosol)
   Genes: WP_057893498.1

6. Orotate phosphoribosyltransferase (ORPT), EC 2.4.2.10
   Orotidine 5'-phosphate + Diphosphate ⇌ Orotate + 5-Phospho-alpha-D-ribose 1-diphosphate  (cytosol)
   Genes: WP_057893666.1

7. Orotidine-5'-phosphate decarboxylase (OMPDC), EC 4.1.1.23
   H+ + Orotidine 5'-phosphate → CO2 + UMP  (cytosol)
   Genes: WP_057893667.1

8. Phosphoribosylaminoimidazolesuccinocarboxamide synthase (PRASCSi), EC 6.3.2.6
   5-amino-1-(5-phospho-D-ribosyl)imidazole-4-carboxylate + L-Aspartate + ATP → (S)-2-[5-Amino-1-(5-phospho-D-ribosyl)imidazole-4-carboxamido]succinate + ADP + H+ + Phosphate  (cytosol)

9. Adenylosuccinate lyase (ADSL2r), EC 4.3.2.2
   (S)-2-[5-Amino-1-(5-phospho-D-ribosyl)imidazole-4-carboxamido]succinate ⇌ 5-Amino-1-(5-Phospho-D-ribosyl)imidazole-4-carboxamide + Fumarate  (cytosol)
   Genes: WP_057894087.1

10. Adenylsuccinate lyase (ADSL1r), EC 4.3.2.2
   N6-(1,2-Dicarboxyethyl)-AMP ⇌ AMP + Fumarate  (cytosol)
   Genes: WP_057894087.1

11. Fumarate dependent DHORD (DHORDfum), EC 1.3.98.1
   (S)-Dihydroorotate + Fumarate → Orotate + Succinate  (cytosol)
   Genes: WP_057893498.1

12. Adenylosuccinate synthase (ADSS), EC 6.3.4.4
   L-Aspartate + GTP + IMP → N6-(1,2-Dicarboxyethyl)-AMP + GDP + 2 H+ + Phosphate  (cytosol)
   Genes: WP_057894651.1

13. Guanylate kinase  GMPdATP (GK2), EC 2.7.4.8
   DATP + GMP ⇌ DADP + GDP  (cytosol)
   Genes: WP_057893824.1 or WP_057894457.1

14. GMP reductase (GMPR), EC 1.7.1.7
   GMP + 2 H+ + NADPH → IMP + NADP+ + Ammonium  (cytosol)
   Genes: WP_057893357.1

15. IMP cyclohydrolase (IMPC), EC 3.5.4.10
   H2O + IMP ⇌ 5-Formamido-1-(5-phospho-D-ribosyl)imidazole-4-carboxamide  (cytosol)

16. IMP dehydrogenase (IMPD), EC 1.1.1.205
   H2O + IMP + NAD+ → H+ + NADH + Xanthosine 5'-phosphate  (cytosol)
   Genes: WP_057894712.1

17. GMP synthase (GMPS), EC 6.3.5.2
   ATP + Ammonium + Xanthosine 5'-phosphate → AMP + GMP + 2 H+ + Diphosphate  (cytosol)
   Genes: WP_057894279.1

18. GMP synthase (GMPS2), EC 6.3.5.2
   ATP + L-Glutamine + H2O + Xanthosine 5'-phosphate → AMP + L-Glutamate + GMP + 2 H+ + Diphosphate  (cytosol)
   Genes: WP_057893551.1 or WP_057894279.1 or WP_057894486.1